# Oxidative phosphorylation - Aliisedimentitalea scapharcae
KEGG pathway asca00190
Organism: Aliisedimentitalea scapharcae (Prokaryotes > Bacteria > Alphaproteobacteria > Aliisedimentitalea)
The steps and any description are KEGG's general ones. This genome's genes are matched to them by orthology.
Class: Metabolism > Energy metabolism

[Reactions]
- Succinate + Quinone => Fumarate + Hydroquinone. Quinone + Succinate <=> Hydroquinone + Fumarate (R02164, EC 1.3.5.1). Catalysed by succinate dehydrogenase flavoprotein subunit: sdhA (QEZ52_05265); succinate dehydrogenase iron-sulfur subunit: QEZ52_05285; succinate dehydrogenase cytochrome b subunit: sdhC (QEZ52_05255); succinate dehydrogenase membrane anchor subunit: sdhD (QEZ52_05260).
- Ubiquinone + NADH + H+ => Ubiquinol + NAD+. Ubiquinone + NADH + H+ + 4 H+ <=> Ubiquinol + NAD+ + 4 H+ (R11945, EC 7.1.1.2). Catalysed by NADH-quinone oxidoreductase subunit A: QEZ52_14525; NADH-quinone oxidoreductase subunit B: QEZ52_14520; NADH-quinone oxidoreductase subunit C: QEZ52_14515; NADH-quinone oxidoreductase subunit D: QEZ52_14510; NADH-quinone oxidoreductase subunit E: QEZ52_14505; NADH-quinone oxidoreductase subunit F: nuoF (QEZ52_14495); NADH-quinone oxidoreductase subunit G: nuoG (QEZ52_14480); NADH-quinone oxidoreductase subunit H: nuoH (QEZ52_14470); NADH-quinone oxidoreductase subunit I: nuoI (QEZ52_14465); NADH-quinone oxidoreductase subunit J: QEZ52_14455; NADH-quinone oxidoreductase subunit K: nuoK (QEZ52_14450); NADH-quinone oxidoreductase subunit L: nuoL (QEZ52_14445); NADH-quinone oxidoreductase subunit M: QEZ52_14440; NADH-quinone oxidoreductase subunit N: nuoN (QEZ52_14435).

[Other genes on the map]
- petA (QEZ52_01995): (GenBank) ubiquinol-cytochrome c reductase iron-sulfur subunit [K00411; EC 7.1.1.8]
- petB (QEZ52_02000): (GenBank) cytochrome b [K00412]
- QEZ52_02005: cytochrome c1 [K00413]
- cyoE (QEZ52_06090): (GenBank) heme o synthase [K02257; EC 2.5.1.141]
- QEZ52_06105: cytochrome c oxidase subunit 3 [K02276; EC 7.1.1.9]
- ctaD (QEZ52_07800): (GenBank) cytochrome c oxidase subunit I [K02274; EC 7.1.1.9]
- coxB (QEZ52_06085): (GenBank) cytochrome c oxidase subunit II [K02275; EC 7.1.1.9]
- QEZ52_06100: cytochrome c oxidase assembly protein [K02258]
- QEZ52_12300: COX15/CtaA family protein [K02259; EC 1.17.99.9]
- ccoN (QEZ52_04280): (GenBank) cytochrome-c oxidase, cbb3-type subunit I [K00404; EC 7.1.1.9]
- ccoO (QEZ52_04285): (GenBank) cytochrome-c oxidase, cbb3-type subunit II [K00405]
- QEZ52_04290: cbb3-type cytochrome c oxidase subunit 3 [K00407]
- ccoP (QEZ52_04295): (GenBank) cytochrome-c oxidase, cbb3-type subunit III [K00406]
- QEZ52_04225: cytochrome c family protein [K08738]
- QEZ52_13105: cytochrome C [K08738]
- QEZ52_15185: c-type cytochrome [K08738]
- QEZ52_19610: cytochrome C [K08738]
- atpA (QEZ52_08165): (GenBank) F0F1 ATP synthase subunit alpha [K02111; EC 7.1.2.2, 7.2.2.1]
- atpD (QEZ52_08175): (GenBank) F0F1 ATP synthase subunit beta [K02112; EC 7.1.2.2, 7.2.2.1]
- QEZ52_08170: F0F1 ATP synthase subunit gamma [K02115]
- QEZ52_08160: F0F1 ATP synthase subunit delta [K02113]
- QEZ52_08180: F0F1 ATP synthase subunit epsilon [K02114]
- QEZ52_03230: F0F1 ATP synthase subunit A [K02108]
- QEZ52_03240: F0F1 ATP synthase subunit B' [K02109]
- QEZ52_03245: F0F1 ATP synthase subunit B [K02109]
- QEZ52_03235: F0F1 ATP synthase subunit C [K02110]
- QEZ52_08240: manganese-dependent inorganic pyrophosphatase [K15986; EC 3.6.1.1]
- ppk2 (QEZ52_04415): (GenBank) polyphosphate kinase 2 [K22468; EC 2.7.4.34]
- ppk2 (QEZ52_11500): (GenBank) polyphosphate kinase 2 [K22468; EC 2.7.4.34]
- ppk2 (QEZ52_15810): (GenBank) polyphosphate kinase 2 [K22468; EC 2.7.4.34]

[Modules complete in this genome]
- Cytochrome c oxidase, cbb3-type (M00156)
- NADH:quinone oxidoreductase, prokaryotes (M00144)
- Succinate dehydrogenase, prokaryotes (M00149)
- Cytochrome bc1 complex respiratory unit (M00151)
- Cytochrome c oxidase, prokaryotes (M00155)
- F-type ATPase, prokaryotes and chloroplasts (M00157)
